beta-Lactam resistance - Brumicola nitratireducens
KEGG pathway gni01501
Organism: Brumicola nitratireducens (Prokaryotes > Bacteria > other Gammaproteobacteria > Brumicola)
Derived from the reference map by orthology, which does not show that the pathway is active here.
Class: Human Diseases > Drug resistance: antimicrobial

Interactions and regulation (reference wiring, genes placed by orthology)
  Key: -> activation, -| inhibition, => induced expression, =| repressed expression, --- binding, -+- dissociation, ..> indirect effect, -/- lost interaction, ... state change.
  nagZ -| GNIT_0620 [blaI] (indirect effect)
  acrR =| acrA group (acrA, GNIT_0288 [acrA], GNIT_0299 [acrA], GNIT_0575 [acrA], GNIT_1457 [acrA], GNIT_2827 [acrA], GNIT_3375 [acrA]); GNIT_0287 [acrB] group (GNIT_0287 [acrB], GNIT_0300 [acrB], GNIT_0574 [acrB], GNIT_1310 [acrB], GNIT_1458 [acrB], GNIT_2826 [acrB], GNIT_3374 [acrB])
  GNIT_3342 [ampC] -| beta-Lactam antibiotics
  beta-Lactam antibiotics -| mrcA; mrdA; ftsI; the complex of GNIT_0287 [acrB] group + acrA group + tolC
  beta-Lactam antibiotics -> GNIT_0619 [blaR1]
  GNIT_0619 [blaR1] -| GNIT_0620 [blaI]

Genes
  nagZ (GNIT_1674): glycoside hydrolase family 3 domain protein [K01207; EC 3.2.1.52]
  GNIT_3342: beta-lactamase [K01467; EC 3.5.2.6]
  GNIT_0619: TonB-like protein [K02172]
  GNIT_0620: transcriptional regulator, BlaI family protein [K02171]
  acrR (GNIT_1312): putative transcriptional regulator, TetR family [K18135]
  GNIT_0288: efflux transporter, RND family, MFP subunit [K03585]
  GNIT_0299: putative auxiliary transport protein, MFP family [K03585]
  GNIT_0575: RND family efflux system membrane fusion protein [K03585]
  acrA (GNIT_1311): acriflavine resistance protein a precursor [K03585]
  GNIT_1457: RND family efflux transporter MFP subunit [K03585]
  GNIT_2827: HlyD family secretion protein [K03585]
  GNIT_3375: efflux transporter, RND family, MFP subunit [K03585]
  GNIT_0287: AcrB/AcrD/AcrF family protein [K18138]
  GNIT_0300: acriflavin resistance protein [K18138]
  GNIT_0574: RND family efflux transporter [K18138]
  GNIT_1310: acriflavine resistance protein B [K18138]
  GNIT_1458: acriflavin resistance protein [K18138]
  GNIT_2826: RND family efflux transporter [K18138]
  GNIT_3374: acriflavin resistance protein [K18138]
  tolC (GNIT_2885): outer membrane channel precursor protein [K12340]
  mrcA (GNIT_0476): bifunctional murein transglycosylase/transpeptidase [K05366; EC 2.4.99.28, 3.4.16.4]
  mrdA (GNIT_2082): cell elongation-specific transpeptidase of penicillin-binding protein 2 (peptidoglycan synthetase) [K05515; EC 3.4.16.4]
  ftsI (GNIT_2702): peptidoglycan glycosyltransferase [K03587; EC 3.4.16.4]
